Organism: Kribbella soli. Proteins placed by automatic annotation (unreviewed entries).

Other members. Genes: E0H45_24215 (A0A4R0H4A1), pgsA (E0H45_25155, A0A4R0H607)

Pathway: phospholipid metabolism (lipid metabolism) in Kribbella soli.
